MapMan bin: Lipid metabolism > phytosterol biosynthesis > phytosterol C4-demethylation complex > methylsterol monooxygenase component SMO2
Species: Oryza brachyantha
Database: MapMan bin assignment (PLAZA 5.0)
Identifier: 5.5.2.2
Parent bin: Lipid metabolism > phytosterol biosynthesis > phytosterol C4-demethylation complex

Genes assigned to this bin (2):
- LOC102708758 (very-long-chain aldehyde decarbonylase GL1-11)
- LOC102706395 (very-long-chain aldehyde decarbonylase GL1-8)
